Organism: Leersia perrieri
Source: PlantRegMap (part 3 of 4)
Method: promoter scan with the factor's binding motif, no further support

Genes with the motif in their promoter, continued:
LPERR03G23290, LPERR07G17270, LPERR04G24120, LPERR04G07470, LPERR08G03250, COQ6, LPERR05G23870, LPERR03G23640, LPERR12G15440, LPERR09G14130, LPERR06G17980, LPERR02G28220, LPERR07G20050, LPERR09G06660, LPERR01G23630, LPERR01G00430, LPERR03G06110, LPERR06G21890, LPERR05G07320, LPERR04G04890, LPERR12G16750, LPERR07G01290, LPERR08G01470, LPERR06G17170, LPERR09G01480,
LPERR07G06730, LPERR11G01110, LPERR05G11320, LPERR04G07130, LPERR07G23520, LPERR07G15210, LPERR04G20900, LPERR04G12050, LPERR02G05270, LPERR02G05620, LPERR02G17140, LPERR06G00730, LPERR01G04450, LPERR06G15930, LPERR03G15730, LPERR09G06650, LPERR09G06820, LPERR05G20150, LPERR06G00300, LPERR05G22460, LPERR01G32730, LPERR02G30090, LPERR03G05930, LPERR04G22700, LPERR03G08730,
LPERR08G12460, LPERR12G13700, LPERR10G12000, LPERR12G10830, LPERR07G08210, LPERR02G31650, LPERR06G05710, LPERR07G16340, LPERR05G01000, LPERR03G04010, LPERR03G31070, LPERR09G08160, LPERR06G16470, LPERR05G21980, LPERR07G06510, LPERR03G32620, LPERR05G09390, LPERR12G12460, LPERR05G12200, LPERR03G31170, LPERR07G03900, LPERR03G27370, LPERR02G15460, LPERR12G11910, LPERR10G10690,
LPERR08G08910, LPERR07G23710, LPERR02G12730, LPERR04G17210, LPERR11G20510, LPERR09G15580, LPERR03G14900, LPERR04G15230, LPERR12G03540, LPERR07G13890, LPERR06G04980, LPERR09G05410, LPERR07G09390, LPERR04G06540, LPERR02G00620, LPERR04G06900, LPERR01G06070, LPERR08G00480, LPERR01G10070, LPERR09G03170, LPERR02G21910, LPERR07G01730, LPERR07G13220, LPERR05G12550, LPERR09G10490,
LPERR07G03100, LPERR03G09470, LPERR07G23260, LPERR09G02370, LPERR06G03640, LPERR12G05380, LPERR02G12530, LPERR03G20820, LPERR07G16010, LPERR08G02740, LPERR05G02490, LPERR06G03590, LPERR06G03360, LPERR02G14040, LPERR05G03280, LPERR10G09320, LPERR08G10170, EPlLPEG00000001359, LPERR08G11430, LPERR02G00720, LPERR04G11280, LPERR11G18640, LPERR12G05890, LPERR05G07140, LPERR01G30780,
LPERR01G24200, LPERR06G03170, LPERR02G31270, LPERR02G19040, LPERR12G02700, LPERR11G04400, LPERR10G00790, LPERR10G04280, LPERR03G10700, LPERR03G19610, LPERR10G03160, LPERR03G05650, LPERR01G16900, LPERR03G15930, LPERR08G09280, LPERR12G01600, LPERR01G21860, LPERR05G02480, LPERR02G03390, LPERR05G04820, LPERR06G09240, LPERR11G02880, LPERR02G28090, LPERR04G19430, LPERR01G37260,
LPERR03G01160, LPERR05G01720, LPERR07G15250, LPERR09G01980, LPERR02G28970, LPERR01G32260, LPERR01G19940, MED6, LPERR03G02470, LPERR01G38870, LPERR11G09940, LPERR01G04530, LPERR03G24570, LPERR12G10470, LPERR03G01740, LPERR02G07610, LPERR11G13940, LPERR07G24200, LPERR04G08680, LPERR05G13130, LPERR02G24480, LPERR12G03430, LPERR09G05670, LPERR09G08630, LPERR02G30720,
LPERR11G16570, LPERR12G00510, LPERR02G23490, LPERR08G05650, LPERR05G21670, LPERR02G17730, LPERR01G26020, LPERR06G16250, LPERR03G04580, LPERR03G25580, LPERR01G37900, EPlLPEG00000000663, LPERR04G16980, LPERR01G31890, LPERR12G05050, LPERR10G12840, LPERR06G05470, LPERR03G33750, LPERR09G01730, LPERR01G01310, LPERR02G05480, LPERR12G14170, LPERR10G07630, LPERR08G03720, LPERR06G08340,
LPERR07G02330, LPERR06G03370, LPERR06G09720, LPERR05G05280, LPERR07G03460, LPERR04G06070, LPERR07G09040, LPERR12G15920, LPERR01G15710, LPERR03G27920, LPERR08G18310, LPERR02G20730, LPERR09G12590, LPERR10G00630, LPERR12G02810, LPERR01G38670, LPERR02G06490, LPERR01G09810, LPERR05G05740, LPERR10G01270, PFK, LPERR10G00600, LPERR06G15830, LPERR03G15100, LPERR01G22330,
LPERR11G03770, LPERR01G13490, LPERR07G00490, LPERR12G10620, LPERR02G27700, LPERR02G13050, LPERR01G38440, LPERR12G15750, LPERR03G09510, LPERR01G05150, LPERR01G35480, LPERR05G04070, LPERR06G09280, LPERR06G10410, LPERR03G03070, LPERR03G27460, LPERR12G10910, LPERR10G10720, LPERR03G24280, LPERR05G20500, LPERR04G08220, LPERR02G00770, LPERR01G12050, LPERR02G19920, LPERR04G23690,
LPERR05G01190, LPERR02G30110, LPERR12G07180, LPERR03G29570, LPERR12G08950, LPERR08G10880, LPERR03G29150, LPERR07G16270, LPERR11G00920, LPERR05G05480, LPERR07G13990, LPERR09G05750, LPERR06G17370, LPERR03G09800, LPERR12G02990, LPERR01G38860, LPERR08G02940, LPERR11G12380, LPERR03G34690, LPERR07G09120, LPERR09G07850, LPERR06G05280, LPERR12G01810, LPERR03G04000, LPERR02G27430,
LPERR07G16670, LPERR10G14920, LPERR06G00550, LPERR12G14160, LPERR11G07880, LPERR10G09720, LPERR01G26680, LPERR12G01680, LPERR05G11910, LPERR01G17320, LPERR07G04620, LPERR08G15110, LPERR10G14940, LPERR11G15550, LPERR01G33860, LPERR01G27790, LPERR07G11890, LPERR10G04820, LPERR05G05030, LPERR01G17960, LPERR01G38820, LPERR01G21480, LPERR03G33730, LPERR03G14800, LPERR01G39640,
LPERR12G00930, LPERR01G36410, LPERR03G32570, LPERR07G00650, LPERR12G07960, LPERR09G06240, LPERR04G09720, LPERR01G17100, LPERR07G23570, LPERR09G05330, LPERR03G06470, LPERR01G39100, LPERR02G28540, LPERR02G15520, LPERR07G17990, LPERR05G16990, LPERR02G00160, LPERR02G16790, LPERR02G21670, LPERR09G15240, LPERR04G10200, LPERR02G00470, LPERR12G08360, LPERR01G08680, LPERR05G18010,
LPERR10G07430, LPERR07G18240, LPERR02G21710, LPERR08G04960, LPERR10G08410, LPERR09G13260, LPERR06G17770, LPERR02G05190, LPERR11G02670, LPERR03G32730, LPERR03G02440, LPERR05G05090, LPERR05G02970, LPERR07G03610, LPERR07G00150, LPERR02G13550, LPERR04G13170, LPERR03G27300, LPERR08G02110, LPERR11G11060, LPERR01G02230, LPERR03G18620, LPERR03G13210, LPERR12G06920, LPERR10G00130,
LPERR04G13630, LPERR05G21220, LPERR08G04630, LPERR02G24780, LPERR02G30660, LPERR03G20150, LPERR11G17630, LPERR10G05450, LPERR01G36440, LPERR07G08810, LPERR08G04720, LPERR06G13270, LPERR12G10480, LPERR02G27760, LPERR10G11270, LPERR12G03200, LPERR01G02160, LPERR10G14330, LPERR11G04440, LPERR02G00260, LPERR01G22060, LPERR01G26010, LPERR01G15000, LPERR02G25740, LPERR11G13160,
LPERR06G01430, LPERR06G01020, LPERR06G15950, LPERR07G22220, LPERR07G01100, LPERR03G08950, LPERR10G08590, LPERR03G16680, LPERR12G07920, LPERR04G13070, LPERR07G06530, LPERR11G07110, LPERR11G02460, LPERR10G07220, LPERR03G00400, LPERR01G00220, LPERR11G06980, LPERR01G00540, LPERR04G21570, LPERR02G09180, LPERR06G21220, LPERR01G01500, LPERR02G29740, LPERR02G01620, LPERR04G03760,
LPERR09G15590, LPERR08G19290, LPERR09G01190, LPERR08G12660, LPERR08G02320, LPERR04G06050, LPERR06G17300, LPERR07G21160, LPERR06G15620, LPERR06G21420, LPERR03G12170, LPERR01G21600, LPERR05G16140, LPERR04G17120, LPERR05G06150, LPERR01G29250, LPERR04G02630, LPERR09G14790, LPERR09G16290, LPERR04G23590, LPERR03G27640, LPERR05G18590, LPERR09G00400, LPERR01G28700, LPERR01G31910,
LPERR06G11650, LPERR09G01460, LPERR06G18390, LPERR06G12070, LPERR10G04120, LPERR07G20140, LPERR04G24080, LPERR06G08800, LPERR04G12200, LPERR11G13670, LPERR06G06170, LPERR07G20020, LPERR04G18180, LPERR03G15140, LPERR12G16090, LPERR06G01840, LPERR01G39150, LPERR01G29750, LPERR05G21870, LPERR09G14600, LPERR08G01110, LPERR08G01960, LPERR10G14520, LPERR03G17300, LPERR01G08380,
LPERR11G09060, LPERR01G23290, LPERR01G25360, LPERR01G24300, LPERR07G02660, LPERR12G09840, LPERR11G20360, LPERR12G07870, LPERR03G17200, LPERR10G13390, LPERR08G12670, LPERR11G17680, LPERR07G06930, LPERR02G29650, LPERR01G09800, LPERR01G39020, LPERR12G13890, LPERR09G08610, LPERR08G12000, LPERR12G13270, LPERR08G15970, LPERR03G33020, LPERR01G25150, LPERR01G25070, LPERR08G10190,
LPERR06G04150, LPERR12G16920, LPERR08G11780, LPERR06G20880, LPERR02G14180, LPERR09G14920, LPERR02G09340, LPERR10G05100, LPERR04G23660, LPERR01G11220, LPERR02G07710, LPERR02G18190, LPERR05G12060, LPERR10G11260, LPERR08G15990, LPERR01G10290, LPERR06G18250, LPERR04G09040, LPERR08G14300, LPERR01G18760, LPERR07G04880, LPERR05G21240, LPERR03G04170, LPERR11G19620, LPERR02G19490,
LPERR01G34080, LPERR11G20540, LPERR10G09600, LPERR09G07540, LPERR07G00430, LPERR03G22700, LPERR02G11610, LPERR06G02230, LPERR01G37470, LPERR03G15110, LPERR02G00810, LPERR03G25130, EPlLPEG00000001597, LPERR04G04510, LPERR03G31230, EPlLPEG00000001354, LPERR02G31520, LPERR03G21930, LPERR02G10070, LPERR08G04690, LPERR06G16800, LPERR04G15740, LPERR09G14570, LPERR01G12540, LPERR03G16450,
LPERR05G10320, LPERR03G15570, LPERR09G07050, LPERR03G05810, LPERR07G04690, LPERR08G17650, LPERR01G38020, LPERR02G03500, LPERR05G03040, LPERR01G36970, LPERR02G06780, LPERR08G12880, LPERR08G12110, LPERR07G16980, LPERR03G24220, LPERR07G05650, LPERR11G16340, LPERR04G21510, LPERR03G22490, LPERR07G03290, LPERR08G10270, LPERR02G17650, LPERR01G09680, LPERR08G16940, LPERR01G17700,
LPERR09G00210, LPERR07G02750, LPERR09G00500, LPERR05G02130, LPERR12G04000, LPERR01G13460, LPERR03G19550, LPERR02G09300, LPERR10G01780, LPERR07G00120, LPERR11G07510, LPERR04G08180, LPERR09G13900, LPERR11G00090, LPERR05G00630, LPERR01G20650, LPERR08G19640, LPERR03G24690, LPERR02G31490, LPERR01G38770, LPERR03G26920, LPERR11G11630, LPERR09G05680, LPERR05G19740, LPERR05G19580,
LPERR09G07840, LPERR06G20690, LPERR09G09270, LPERR05G03350, LPERR01G01320, LPERR03G06370, LPERR11G18300, LPERR02G19780, LPERR02G16230, LPERR03G33470, LPERR06G13340, LPERR11G13840, LPERR03G24110, LPERR02G17340, LPERR05G18270, LPERR04G19820, EPlLPEG00000001391, LPERR07G19470, LPERR10G14950, LPERR02G07730, LPERR12G16370, LPERR05G17740, LPERR04G14920, LPERR03G15510, LPERR06G04530,
LPERR02G00590, LPERR06G03210, LPERR01G26650, LPERR10G14300, LPERR05G08610, LPERR05G00060, LPERR11G02400, LPERR02G21590, LPERR07G22450, LPERR11G17930, LPERR05G06410, LPERR05G17490, LPERR08G11730, LPERR11G14970, LPERR06G08080, LPERR06G08300, LPERR07G23840, LPERR01G04000, LPERR10G11400, LPERR12G05280, LPERR03G34050, LPERR04G21590, LPERR11G19090, LPERR01G39000, LPERR04G09790,
LPERR12G12840, LPERR02G04350, LPERR08G06670, LPERR02G12880, LPERR12G13470, LPERR03G00950, LPERR06G20250, LPERR08G08340, LPERR03G12030, LPERR09G13050, LPERR01G10550, LPERR01G18320, LPERR01G18620, LPERR11G19040, LPERR10G01630, LPERR02G29990, LPERR01G32600, LPERR01G15620, LPERR11G08340, LPERR04G04450, LPERR06G02320, LPERR01G30980, LPERR11G16850, LPERR02G13470, LPERR12G10700,
LPERR03G29470, LPERR04G10270, LPERR05G01290, LPERR07G01120, LPERR08G07100, LPERR01G28330, LPERR08G19340, LPERR06G04920, LPERR08G00730, LPERR09G09390, LPERR01G36360, LPERR04G04060, LPERR11G18480, LPERR01G06560, LPERR04G09750, LPERR05G11080, LPERR11G15930, LPERR05G00860, LPERR02G28860, LPERR01G37820, LPERR02G02770, LPERR06G18480, LPERR01G01380, LPERR11G07320, LPERR05G16100,
MED11, LPERR04G00310, LPERR11G00720, LPERR02G04010, LPERR04G02700, LPERR01G15320, LPERR12G04340, LPERR07G23240, LPERR05G19640, LPERR07G04670, LPERR02G07040, LPERR07G06870, LPERR11G17530, LPERR08G18440, LPERR12G06000, LPERR03G16510, LPERR04G00770, LPERR07G18570, LPERR10G14870, LPERR07G07270, LPERR09G08190, LPERR11G13250, LPERR01G06000, LPERR06G10810, LPERR11G09100,
LPERR01G26750, LPERR09G00230, LPERR05G16580, EPlLPEG00000000804, LPERR12G06370, LPERR01G36860, LPERR07G15850, LPERR04G22570, LPERR08G02710, LPERR12G09850, LPERR12G08830, LPERR07G22440, LPERR09G02290, LPERR08G00770, LPERR06G09260, LPERR02G05050, LPERR10G01390, LPERR03G24550, LPERR01G17820, LPERR02G07350, LPERR08G17520, LPERR01G17880, LPERR02G13180, LPERR01G24390, LPERR11G10750,
LPERR09G01470, LPERR03G30800, LPERR11G07060, LPERR06G03680, LPERR02G05610, LPERR10G04830, LPERR06G11550, LPERR03G34810, LPERR07G20480, LPERR11G01380, LPERR07G17040, LPERR01G06630, LPERR07G09480, LPERR01G13280, LPERR06G07770, LPERR07G02790, LPERR04G21480, LPERR07G09170, LPERR01G01720, LPERR03G35290, LPERR08G18680, LPERR02G05510, LPERR02G07210, EPlLPEG00000001080, LPERR05G04550,
LPERR04G03780, LPERR06G14680, LPERR01G21660, LPERR04G20610, LPERR06G09070, LPERR07G12610, LPERR06G17550, LPERR06G17600, LPERR05G22310, LPERR06G18400, LPERR08G15890, LPERR10G03050, LPERR04G24560, LPERR07G05720, LPERR09G06000, LPERR10G13780, LPERR01G00250, LPERR10G13500, LPERR12G14790, LPERR09G15940, LPERR04G19690, LPERR04G19040, LPERR07G05820, LPERR03G25090, LPERR11G06090,
LPERR12G15940, LPERR03G26320, LPERR01G07010, LPERR02G25520, LPERR02G12750, LPERR02G24870, LPERR06G23270, LPERR01G11760, LPERR02G24560, LPERR02G07870, EPlLPEG00000000040, LPERR12G02000, LPERR10G00680, LPERR12G15530, LPERR10G12170, LPERR06G18920, LPERR04G11160, LPERR06G00500, LPERR08G04910, LPERR12G04820, LPERR02G01340, LPERR12G00180, LPERR12G16710, LPERR12G12830, LPERR01G11960,
LPERR06G05840, GATB, LPERR01G35080, LPERR03G07230, LPERR04G10940, LPERR02G01060, LPERR11G06700, LPERR09G10100, LPERR07G24030, LPERR07G12600, LPERR07G24160, LPERR10G02490, LPERR09G02740, LPERR02G28170, LPERR08G18070, LPERR03G34430, LPERR12G12730, LPERR07G10070, LPERR06G00690, LPERR06G14290, LPERR02G20760, LPERR02G04360, LPERR01G16600, LPERR12G06380, LPERR05G00680,
LPERR05G07950, LPERR03G19100, LPERR10G04610, LPERR06G23560, LPERR01G06010, LPERR03G07680, LPERR04G07440, LPERR07G18020, LPERR02G04990, LPERR06G23810, LPERR11G06740, LPERR10G10620, LPERR05G23480, LPERR09G11240, LPERR05G00710, LPERR04G05530, LPERR10G03310, LPERR02G09130, LPERR11G12410, LPERR07G09260, LPERR09G10210, LPERR03G20960, LPERR03G08490, LPERR11G20380, LPERR01G34360,
LPERR08G02280, LPERR12G12430, LPERR03G33050, LPERR11G04180, LPERR01G01790, LPERR09G08320, LPERR02G10230, LPERR08G17070, LPERR08G09590, LPERR03G35760, LPERR03G30680, LPERR07G03510, LPERR08G05810, LPERR04G01060, LPERR01G34750, LPERR09G09440, LPERR10G14800, LPERR05G03470, LPERR05G23160, LPERR02G05580, LPERR01G12880, LPERR02G10980, LPERR12G16260, LPERR08G09130, LPERR12G07610,
LPERR04G03930, LPERR05G12990, LPERR02G06400, LPERR01G14850, LPERR02G06830, LPERR01G08500, LPERR12G03040, LPERR05G01280, LPERR04G10150, LPERR03G00410, LPERR02G08710, LPERR02G08970, LPERR06G04640, LPERR01G06680, LPERR12G14360, LPERR12G15470, LPERR03G31810, LPERR08G11000, LPERR02G16920, LPERR01G38350, LPERR04G13730, EPlLPEG00000001300, LPERR01G39190, LPERR08G01380, LPERR06G15450,
LPERR05G19290, LPERR11G01500, LPERR01G17850, LPERR03G18880, LPERR06G21800, LPERR08G12590, LPERR04G24100, LPERR05G05920, LPERR12G07430, LPERR02G06360, LPERR12G02580, LPERR05G05680, LPERR09G03450, LPERR02G02450, LPERR05G15480, LPERR11G10590, LPERR11G12840, LPERR10G07440, LPERR05G20430, LPERR05G01680, LPERR04G24130, EPlLPEG00000001313, LPERR07G19990, LPERR11G16430, LPERR05G19670,
LPERR12G14890, LPERR09G00620, LPERR10G00190, LPERR04G09650, LPERR07G09000, LPERR05G18750, LPERR01G31690, LPERR02G15860, LPERR10G07420, LPERR02G15200, LPERR02G25590, LPERR05G00700, LPERR09G09590, LPERR02G16810, LPERR11G15240, LPERR04G11260, LPERR05G01640, LPERR08G13720, LPERR03G04990, LPERR01G11880, LPERR01G04910, LPERR12G13010, LPERR01G30070, LPERR10G13730, LPERR06G14430,
LPERR01G06340, LPERR06G23430, LPERR05G20710, LPERR02G09490, LPERR02G22340, LPERR04G17450, LPERR10G04550, LPERR05G17070, LPERR01G03300, LPERR04G21540, LPERR09G04370, LPERR12G15970, LPERR02G19420, LPERR03G24740, LPERR04G08270, LPERR03G15770, LPERR01G33170, LPERR03G07560, LPERR01G30150, LPERR01G15900, LPERR04G12020, LPERR03G25980, LPERR02G24080, LPERR11G14800, LPERR04G22170,
LPERR01G24710, LPERR08G16860, LPERR01G27060, LPERR03G02810, LPERR01G15460, LPERR03G02060, LPERR01G07180, LPERR06G09170, LPERR08G15770, LPERR06G17680, LPERR07G05690, LPERR07G14410, LPERR05G10330, LPERR01G39450, LPERR06G16050, LPERR02G11370, LPERR12G15980, LPERR07G18850, LPERR04G08560, LPERR06G14930, LPERR04G01520, LPERR12G17060, LPERR02G13380, LPERR03G02230, LPERR08G09360,
LPERR07G01650, LPERR04G23180, LPERR06G20310, LPERR08G12510, LPERR09G00180, LPERR04G24790, LPERR06G01010, LPERR07G17060, LPERR06G08960, LPERR01G27050, LPERR01G11630, LPERR09G00190, LPERR09G01710, LPERR06G17700, LPERR10G08960, LPERR11G08810, LPERR04G01550, LPERR02G02400, LPERR06G18090, LPERR09G04500, LPERR01G04560, LPERR06G02100, LPERR02G14140, LPERR02G16930, EPlLPEG00000000684,
LPERR01G21270, LPERR07G19170, LPERR01G27670, LPERR11G02680, LPERR07G03550, LPERR06G05220, LPERR04G11450, LPERR04G13820, LPERR01G38710, LPERR08G11880, LPERR03G27170, LPERR11G06170, LPERR06G01830, LPERR02G18720, LPERR11G15280, LPERR03G08890, LPERR02G12450, LPERR09G05920, LPERR11G13580, LPERR01G39040, LPERR08G19300, LPERR06G04520, LPERR10G02700, EPlLPEG00000000291, LPERR03G28100,
LPERR03G32960, LPERR08G04840, LPERR02G11680, LPERR10G06780, LPERR07G22540, LPERR07G22430, LPERR03G19630, LPERR08G09690, LPERR05G19030, LPERR10G00800, EPlLPEG00000001770, LPERR03G18080, LPERR06G15210, LPERR01G04860, LPERR06G22290, LPERR05G02930, LPERR03G21370, LPERR07G21730, LPERR07G18130, LPERR03G35500, LPERR05G15130, LPERR02G05310, LPERR02G15660, LPERR07G19650, LPERR01G19100,
LPERR10G05870, LPERR02G26570, LPERR09G15230, LPERR03G18590, LPERR05G19980, LPERR05G12920, LPERR01G02850, LPERR02G13620, LPERR01G36200, LPERR07G13170, LPERR05G14280, LPERR03G31840, LPERR11G02230, LPERR09G07800, LPERR11G10770, LPERR09G12800, LPERR12G01970, LPERR05G10520, EPlLPEG00000001439, LPERR06G17320, LPERR05G21410, LPERR08G06250, LPERR06G05240, LPERR06G17340, LPERR02G20560,
LPERR01G03820, LPERR03G35360, LPERR11G14560, LPERR07G09380, LPERR01G08360, LPERR06G02670, LPERR08G15370, LPERR08G06530, LPERR02G10080, LPERR10G08080, LPERR08G08700, LPERR12G07670, LPERR03G34920, LPERR06G10870, EPlLPEG00000001077, LPERR01G03890, LPERR08G02330, LPERR07G08580, LPERR06G13100, LPERR12G16080, LPERR09G05910, LPERR05G10240, LPERR10G07510, LPERR03G01620, LPERR03G35400,
LPERR09G00320, LPERR07G21760, LPERR04G19970, LPERR06G00150, LPERR01G30620, LPERR05G05760, LPERR02G11390, EPlLPEG00000000611, LPERR06G20110, LPERR01G16090, LPERR05G05860, LPERR04G24930, LPERR05G10580, EPlLPEG00000001352, LPERR04G14300, LPERR08G16140, LPERR07G14730, LPERR06G09190, LPERR04G18300, LPERR07G00630, LPERR06G12920, LPERR01G07910, LPERR01G04160, LPERR04G23100, LPERR11G17180,
LPERR09G11770, LPERR07G09060, LPERR06G09480, LPERR05G13270, LPERR11G03180, LPERR05G16360, LPERR03G23410, LPERR06G16380, LPERR03G23910, LPERR08G00870, LPERR09G10410, LPERR08G01610, LPERR12G10210, LPERR04G01080, LPERR01G36380, LPERR12G13530, LPERR01G17430, LPERR04G19630, LPERR11G13470, LPERR07G14750, LPERR08G05030, LPERR07G06620, LPERR03G31210, LPERR01G36480, LPERR08G05010,
LPERR01G05050, LPERR03G30120, LPERR01G08420, LPERR11G07300, LPERR06G19180, LPERR01G17340, LPERR08G09160, LPERR11G16710, LPERR03G20200, LPERR04G09270, LPERR07G18860, LPERR01G06730, LPERR06G18130, LPERR09G09380, LPERR09G07520, LPERR03G12950, LPERR03G06340, LPERR12G05990, LPERR10G10790, LPERR01G33010, LPERR06G09220, LPERR06G08270, LPERR08G17890, LPERR02G24650, LPERR01G03750,
LPERR08G15840, LPERR05G21330, LPERR06G22620, LPERR07G00300, LPERR05G12050, LPERR01G26570, LPERR03G32060, LPERR09G13250, LPERR01G10920, LPERR04G02960, LPERR05G17890, LPERR03G21200, LPERR11G12950, LPERR02G15020, LPERR11G06050, LPERR01G34370, LPERR01G23210, LPERR02G15430, LPERR10G10560, LPERR03G19220, LPERR12G12920, LPERR03G27740, LPERR08G13340, LPERR12G06470, LPERR05G06090,
LPERR11G05710, LPERR02G04430, LPERR01G30510, LPERR08G15240, LPERR06G18970, LPERR04G19380, LPERR03G20120, LPERR12G15330, LPERR10G08260, LPERR07G12120, LPERR07G00560, LPERR06G00460, LPERR02G19860, LPERR02G31860, LPERR05G21860, LPERR04G23620, LPERR01G08220, LPERR10G14680, LPERR03G32540, LPERR05G10440, LPERR10G11730, LPERR01G05900, LPERR11G08320, LPERR07G06190, LPERR07G02940,
LPERR11G14860, LPERR12G11030, LPERR12G02490, LPERR08G09210, LPERR01G37170, LPERR03G15360, LPERR03G14310, LPERR03G09360, LPERR01G10800, LPERR04G20880, LPERR01G37370, LPERR04G04190, LPERR11G06530, LPERR04G04120, LPERR02G16080, LPERR01G36790, LPERR05G22010, LPERR09G04400, LPERR11G15360, LPERR01G10200, LPERR12G14670, LPERR01G28810, LPERR02G04320, LPERR08G13700, LPERR06G11700,
LPERR03G23810, LPERR09G09610, LPERR11G06000, LPERR08G12710, LPERR02G08990, LPERR06G13560, LPERR04G07380, LPERR08G16540, LPERR10G09330, LPERR01G08660, LPERR07G05180, LPERR05G09000, LPERR08G13480, LPERR02G07900, LPERR07G03500, LPERR06G18240, LPERR02G11440, LPERR01G32670, LPERR05G04520, LPERR09G13360, LPERR05G12610, LPERR02G08900, LPERR08G12870, LPERR05G20740, LPERR04G08940,
LPERR11G18660, LPERR12G00650, LPERR04G20380, LPERR12G02390, LPERR10G02870, LPERR10G07060, LPERR02G24460, LPERR03G16740, LPERR03G14380, LPERR11G17950, LPERR02G07960, LPERR11G04150, LPERR05G04700, PURA, LPERR04G07210, LPERR11G16780, LPERR06G11400, LPERR02G31030, LPERR04G09640, LPERR03G05040, LPERR08G12360, LPERR05G11230, LPERR06G18450, LPERR09G09340, LPERR03G20870,
LPERR02G23380, LPERR11G07350, LPERR06G16690, LPERR08G02400, LPERR03G32610, LPERR06G18640, LPERR09G10230, LPERR03G15350, LPERR07G01520, LPERR07G01800, LPERR06G19720, LPERR08G20080, LPERR05G08830, LPERR02G12280, LPERR11G11700, LPERR09G07880, LPERR08G18770, LPERR01G01990, LPERR02G04120, LPERR07G10440, LPERR03G16280, LPERR02G01630, LPERR01G18820, LPERR05G16550, LPERR01G07880,
LPERR06G00250, LPERR10G13840, LPERR02G14980, LPERR02G28550, LPERR08G02480, LPERR11G15020, LPERR08G00890, LPERR04G25360, LPERR01G10280, LPERR07G10470, LPERR10G03060, LPERR09G14620, LPERR01G35270, LPERR05G18250, LPERR02G16350, LPERR10G06090, LPERR06G07410, LPERR05G14680, LPERR06G17070, LPERR03G17220, LPERR01G19420, LPERR07G06640, LPERR08G07620, LPERR09G06570, LPERR04G24580,
LPERR12G10030, LPERR02G10460, LPERR03G29540, LPERR11G14990, LPERR05G15920, LPERR01G28720, LPERR01G19400, LPERR05G04250, EPlLPEG00000001817, LPERR04G20750, LPERR02G16380, LPERR09G03590, LPERR01G12320, LPERR01G04610, LPERR05G06020, LPERR06G05630, LPERR06G07400, LPERR03G17650, LPERR02G06630, LPERR10G10110, LPERR02G10170, LPERR09G05370, LPERR07G14110, LPERR02G11090, LPERR02G20840,
LPERR12G02210, LPERR06G06070, LPERR11G07370, LPERR06G15110, LPERR04G23830, LPERR08G04420, LPERR01G35840, LPERR01G37270, LPERR12G10750, LPERR12G14590, LPERR09G14670, LPERR11G13380, LPERR05G07000, LPERR08G01730, LPERR06G21660, LPERR04G12570, LPERR01G39910, LPERR12G15020, LPERR02G12640, LPERR07G20940, LPERR09G06720, LPERR06G07620, LPERR02G29820, LPERR03G08250, LPERR01G22570,
LPERR05G16620, LPERR10G11920, LPERR01G15950, LPERR06G06300, LPERR08G08320, LPERR08G02290, LPERR06G07380, LPERR11G01990, LPERR06G18500, LPERR10G05330, LPERR11G01980, LPERR02G03100, LPERR04G00800, LPERR05G02770, LPERR06G19440, LPERR05G18330, LPERR10G10650, LPERR01G04290, LPERR09G03190, LPERR12G13720, LPERR01G30590, LPERR12G13650, EPlLPEG00000001488, LPERR05G15070, LPERR08G07420,
LPERR03G04330, LPERR01G21640, LPERR01G04130, LPERR10G06140, LPERR01G07310, LPERR08G09800, LPERR03G09870, LPERR07G15620, LPERR06G17580, LPERR07G05500, LPERR03G10140, LPERR05G02300, LPERR11G12700, LPERR08G11680, LPERR03G32830, LPERR09G06670, LPERR04G18120, LPERR08G03310, LPERR11G10290, LPERR07G21910, LPERR07G02920, LPERR01G09190, LPERR08G02140, LPERR05G12320, LPERR08G05840,
LPERR03G30700, LPERR04G15870, LPERR08G13140, LPERR03G06500, LPERR03G05870, LPERR06G18800, LPERR07G00460, LPERR03G13860, LPERR03G35540, LPERR06G19110, LPERR11G03480, LPERR03G20710, LPERR11G06880, LPERR11G07030, LPERR06G07700, LPERR07G03750, LPERR10G11980, LPERR10G06500, LPERR02G01980, LPERR07G16480, LPERR12G09090, LPERR09G15850, LPERR05G23110, LPERR12G13330, LPERR02G06610,
LPERR03G10960, LPERR04G22870, LPERR12G04160, LPERR06G05750, LPERR02G01270, LPERR11G04010, LPERR04G22050, LPERR01G04360, LPERR08G06680, LPERR07G02190, LPERR08G13300, LPERR01G17980, LPERR07G18940, LPERR01G10160, LPERR12G00430, LPERR09G02920, LPERR05G04230, LPERR09G01330, LPERR07G10080, LPERR07G07430, LPERR11G12290, LPERR11G17490, LPERR05G03950, LPERR06G22680, LPERR10G10740,
LPERR10G10530, LPERR03G06230, LPERR06G05610, LPERR10G10470, LPERR08G15540, LPERR09G04920, LPERR07G00610, LPERR08G13090, LPERR04G09050, LPERR03G04620, LPERR03G03140, LPERR06G05490, LPERR05G11100, LPERR04G25580, LPERR03G20290, LPERR03G26040, LPERR07G02950, LPERR10G06380, LPERR04G06930, LPERR03G18550, LPERR01G09260, LPERR05G13090, LPERR03G23600, LPERR07G02310, LPERR05G18030,
LPERR06G01670, LPERR08G01640, LPERR02G19630, LPERR08G12980, LPERR11G01100, LPERR01G07320, LPERR05G09790, LPERR01G22940, LPERR07G19820, LPERR06G21030, LPERR07G10450, LPERR08G17880, LPERR01G12460, LPERR04G01430, LPERR06G11660, LPERR04G25200, LPERR11G07080, LPERR12G12720, LPERR01G39880, LPERR04G25650, LPERR07G12760, LPERR09G12430, LPERR06G21440, LPERR06G05210, LPERR03G20330,
LPERR10G07190, LPERR06G08190, LPERR08G12790, LPERR01G04570, LPERR10G06680, LPERR05G05820, LPERR04G23230, LPERR03G04550, LPERR11G02120, LPERR04G06910, LPERR11G19300, LPERR11G13610, LPERR09G03920, LPERR06G22910, LPERR08G15790, LPERR07G18880, LPERR02G10970, LPERR04G02500, LPERR03G11110, LPERR02G05030, LPERR01G03850, LPERR07G17360, LPERR08G16620, LPERR09G12760, LPERR02G15510,
LPERR09G08540, LPERR08G00850, LPERR11G18250, LPERR06G03350, LPERR04G12030, LPERR04G07780, LPERR12G13060, LPERR05G12860, LPERR06G09780, LPERR03G25390, LPERR07G18550, LPERR04G22340, LPERR09G02230, LPERR12G10340, LPERR07G04940, LPERR02G18410, LPERR03G22120, LPERR12G12480, LPERR05G10990, LPERR09G15320, LPERR02G03170, LPERR01G03190, LPERR02G26170, LPERR12G00210, LPERR04G01680,
LPERR08G18940, LPERR05G07400, LPERR03G00480, LPERR08G14010, LPERR04G25000, LPERR02G21000, LPERR01G02520, LPERR02G12820, LPERR10G08220, LPERR01G05930, LPERR03G27670, LPERR01G08030, LPERR10G11720, LPERR07G15830, LPERR09G07340, LPERR03G25510, LPERR02G16180, LPERR03G13220, LPERR03G14040, LPERR01G37330, LPERR10G10170, LPERR12G05090, LPERR03G23830, LPERR12G06990, LPERR06G15870,
LPERR03G22340, LPERR06G08240, LPERR03G35260, LPERR08G05420, LPERR02G15820, LPERR11G15990, LPERR10G01360, LPERR05G08150, LPERR06G00810, LPERR01G20610, EPlLPEG00000001392, LPERR07G13070, LPERR10G00760, LPERR10G01280, LPERR12G04150, LPERR03G23840, LPERR04G06940, LPERR10G13950, LPERR01G04620, LPERR08G13770, LPERR10G00840, LPERR11G05870, LPERR07G06680, LPERR11G01760, LPERR09G09930,
LPERR01G03730, LPERR02G00300, LPERR03G14880, LPERR03G35650, LPERR05G07750, LPERR08G12580, LPERR01G32800, LPERR08G03480, LPERR08G16970, LPERR09G01220, LPERR12G00520, LPERR07G11820, LPERR12G06550, LPERR05G23470, LPERR04G18730, LPERR06G17880, LPERR05G09020, LPERR07G21740, LPERR11G16800, LPERR03G14120, LPERR12G12680, LPERR04G21000, LPERR04G23510, LPERR05G12470, LPERR04G26350

Regulon: LPERR02G05920 targets
